# Alanine, aspartate and glutamate metabolism - Thioflavicoccus mobilis
KEGG pathway tmb00250
Organism: Thioflavicoccus mobilis (Prokaryotes > Bacteria > other Gammaproteobacteria > Thioflavicoccus)
The steps and any description are KEGG's general ones. This genome's genes are matched to them by orthology.
Class: Metabolism > Amino acid metabolism

GABA (gamma-Aminobutyrate) shunt (module M00027, partly present):
(1) L-Glutamate => 4-Aminobutanoate. L-Glutamate <=> 4-Aminobutanoate + CO2 (R00261, EC 4.1.1.15). Catalysed by glutamate decarboxylase: Thimo_1405.
(2) 4-Aminobutanoate <=> Succinate semialdehyde. Reaction R01648 or R10178. No gene is listed for this step.
(3) Succinate semialdehyde => Succinate. Succinate semialdehyde + NAD+ + H2O <=> Succinate + NADH + H+ (R00713, EC 1.2.1.16). Catalysed by succinate-semialdehyde dehydrogenase / glutarate-semialdehyde dehydrogenase: Thimo_1234. Alternatively: Succinate semialdehyde + NADP+ + H2O <=> Succinate + NADPH + H+ (R00714, EC 1.2.1.16, 1.2.1.79). Catalysed by succinate-semialdehyde dehydrogenase / glutarate-semialdehyde dehydrogenase: Thimo_1234.

Further reactions:
* L-Glutamate <=> Ammonia + 2-Oxoglutarate. L-Glutamate + NADP+ + H2O <=> 2-Oxoglutarate + Ammonia + NADPH + H+ (R00248, EC 1.4.1.13). Catalysed by glutamate synthase (NADPH) small chain: Thimo_1397, Thimo_0091.
* L-Glutamine + 2-Oxoglutarate => L-Glutamate. 2 L-Glutamate + NADP+ <=> L-Glutamine + 2-Oxoglutarate + NADPH + H+ (R00114, EC 1.4.1.13). Catalysed by glutamate synthase (NADPH) small chain: Thimo_1397, Thimo_0091.
* L-Glutamate => L-Glutamine. ATP + L-Glutamate + Ammonia <=> ADP + Orthophosphate + L-Glutamine (R00253, EC 6.3.1.2). Catalysed by glutamine synthetase: Thimo_3682.
* L-Glutamine => Ammonia + L-Glutamate. L-Glutamine + H2O <=> L-Glutamate + Ammonia (R00256, EC 6.3.5.5). Catalysed by carbamoyl-phosphate synthase large subunit: Thimo_0297; carbamoyl-phosphate synthase small subunit: Thimo_0298.
* L-Glutamine => Carbamoyl phosphate. 2 ATP + L-Glutamine + HCO3- + H2O <=> 2 ADP + Orthophosphate + L-Glutamate + Carbamoyl phosphate (R00575, EC 6.3.5.5). Catalysed by carbamoyl-phosphate synthase large subunit: Thimo_0297; carbamoyl-phosphate synthase small subunit: Thimo_0298.
* L-Glutamine => D-Glucosamine 6-phosphate. L-Glutamine + D-Fructose 6-phosphate <=> L-Glutamate + D-Glucosamine 6-phosphate (R00768, EC 2.6.1.16). Catalysed by glutamine---fructose-6-phosphate transaminase (isomerizing): Thimo_1174.
* L-Glutamine => 5-Phosphoribosylamine. 5-Phosphoribosylamine + Diphosphate + L-Glutamate <=> L-Glutamine + 5-Phospho-alpha-D-ribose 1-diphosphate + H2O (R01072, EC 2.4.2.14). Catalysed by amidophosphoribosyltransferase: Thimo_2643.
* Pyruvate => L-Alanine. L-Alanine + NAD+ + H2O <=> Pyruvate + Ammonia + NADH + H+ (R00396, EC 1.4.1.1). Catalysed by alanine dehydrogenase: Thimo_3040.
* L-Alanine => Pyruvate. L-Alanine + Glyoxylate <=> Pyruvate + Glycine (R00369, EC 2.6.1.44). Catalysed by alanine-glyoxylate transaminase / serine-glyoxylate transaminase / serine-pyruvate transaminase: Thimo_2218.
* L-Aspartate <=> Oxaloacetate. L-Aspartate + 2-Oxoglutarate <=> Oxaloacetate + L-Glutamate (R00355, EC 2.6.1.1). Catalysed by aspartate aminotransferase: Thimo_1818.
* L-Aspartate => Oxaloacetate. L-Aspartate + H2O + Oxygen <=> Oxaloacetate + Ammonia + Hydrogen peroxide (R00357, EC 1.4.3.16). Catalysed by L-aspartate oxidase: Thimo_2006.
* L-Aspartate <=> L-Asparagine. ATP + L-Aspartate + L-Glutamine + H2O <=> AMP + Diphosphate + L-Asparagine + L-Glutamate (R00578, EC 6.3.5.4). Catalysed by asparagine synthase (glutamine-hydrolysing): Thimo_1801, Thimo_3334, Thimo_0992, Thimo_3589.
* L-Aspartate => N6-(1,2-Dicarboxyethyl)-AMP. GTP + IMP + L-Aspartate <=> GDP + Orthophosphate + N6-(1,2-Dicarboxyethyl)-AMP (R01135, EC 6.3.4.4). Catalysed by adenylosuccinate synthase: Thimo_2386.
* N6-(1,2-Dicarboxyethyl)-AMP => Fumarate. N6-(1,2-Dicarboxyethyl)-AMP <=> Fumarate + AMP (R01083, EC 4.3.2.2). Catalysed by adenylosuccinate lyase: Thimo_1468.
* L-Aspartate => N-Carbamoyl-L-aspartate. Carbamoyl phosphate + L-Aspartate <=> Orthophosphate + N-Carbamoyl-L-aspartate (R01397, EC 2.1.3.2). Catalysed by aspartate carbamoyltransferase catalytic subunit: Thimo_2556.
* L-Aspartate => N-(L-Arginino)succinate. ATP + L-Citrulline + L-Aspartate <=> AMP + Diphosphate + N-(L-Arginino)succinate (R01954, EC 6.3.4.5). Catalysed by argininosuccinate synthase: Thimo_1695.
* N-(L-Arginino)succinate => Fumarate. N-(L-Arginino)succinate <=> Fumarate + L-Arginine (R01086, EC 4.3.2.1). Catalysed by argininosuccinate lyase: Thimo_1071.

Compounds on the reference map, across all species:
Ammonia; Pyruvate; L-Glutamate; 2-Oxoglutarate; Oxaloacetate; L-Alanine; Succinate; L-Aspartate; L-Glutamine; Fumarate; L-Asparagine; Citrate; Carbamoyl phosphate; Succinate semialdehyde; 4-Aminobutanoate; D-Glucosamine 6-phosphate; D-Aspartate; N-Carbamoyl-L-aspartate; 2-Oxoglutaramate; N-Acetyl-L-aspartate; 2-Oxosuccinamate; 5-Phosphoribosylamine; N-(L-Arginino)succinate; N6-(1,2-Dicarboxyethyl)-AMP; (S)-1-Pyrroline-5-carboxylate; N-Acetylaspartylglutamate; beta-Citryl-L-glutamate; N-Acetylaspartylglutamylglutamate

Related pathways:
* Glycolysis / Gluconeogenesis; Citrate cycle (TCA cycle); Arginine biosynthesis; Purine metabolism; Pyrimidine metabolism; Glycine, serine and threonine metabolism; Monobactam biosynthesis; Lysine biosynthesis; Arginine and proline metabolism; Histidine metabolism; beta-Alanine metabolism; Cyanoamino acid metabolism; D-Amino acid metabolism; Glutathione metabolism; Amino sugar and nucleotide sugar metabolism; Pyruvate metabolism; Glyoxylate and dicarboxylate metabolism; Butanoate metabolism; C5-Branched dibasic acid metabolism; Nicotinate and nicotinamide metabolism; Pantothenate and CoA biosynthesis; Porphyrin metabolism; Nitrogen metabolism
